# Ribosome - Benincasa hispida (wax gourd)
KEGG pathway bhj03010
Organism: Benincasa hispida (wax gourd) (Eukaryotes > Plants > Eudicots > Cucumber family)
Genes are placed on KEGG's reference pathway by orthology. The organism may not use every step.
Class: Genetic Information Processing > Translation

## Genes
  120092547: 30S ribosomal protein S1, chloroplastic-like [K02945]
  120070215: 30S ribosomal protein S1, chloroplastic-like [K02945]
  120075732: 30S ribosomal protein S1, chloroplastic-like [K02945]
  PDE338 (120076331): protein PIGMENT DEFECTIVE 338, chloroplastic [K02945]
  rps2 (65340002): ribosomal protein S2 [K02967]
  rps3 (65340067): ribosomal protein S3 [K02982]
  120069160: LOW QUALITY PROTEIN: ribosomal protein S4, mitochondrial [K02986]
  rps4 (65340024): ribosomal protein S4 [K02986]
  EMB3113 (120074648): 30S ribosomal protein S5, chloroplastic [K02988]
  120088744: uncharacterized protein LOC120088744 [K02988]
  120091279: uncharacterized protein LOC120091279 [K02990]
  120092465: 30S ribosomal protein S6 alpha, chloroplastic [K02990]
  120089825: uncharacterized protein LOC120089825 [K02990]
  120068398: 30S ribosomal protein S7, chloroplastic-like [K02992]
  120068882: ribosomal protein S7, mitochondrial [K02992]
  rps7 (65340076): ribosomal protein S7 [K02992]
  rps7 (65340106): ribosomal protein S7 [K02992]
  rps8 (65340064): ribosomal protein S8 [K02994]
  120067206: 30S ribosomal protein S9, mitochondrial isoform X1 [K02996]
  RPS9 (120089970): 30S ribosomal protein S9, chloroplastic [K02996]
  120086824: 30S ribosomal protein S10, chloroplastic [K02946]
  NFD3 (120089753): probable ribosomal protein S11, mitochondrial [K02948]
  rps11 (65340062): ribosomal protein S11 [K02948]
  120084820: 30S ribosomal protein S12, chloroplastic-like [K02950]
  120089138: 30S ribosomal protein S12, chloroplastic-like [K02950]
  120077678: ribosomal protein S12, mitochondrial [K02950]
  rps12 (65340053): ribosomal protein S12 [K02950]
  rps12 (65340111): ribosomal protein S12 [K02950]
  120068395: small ribosomal subunit protein S13, mitochondrial-like isoform X1 [K02952]
  120068396: 30S ribosomal protein S13, chloroplastic-like [K02952]
  120077347: ribosomal protein S13, mitochondrial [K02952]
  120075247: ribosomal protein S14, mitochondrial [K02954]
  rps14 (65340019): ribosomal protein S14 [K02954]
  rps15 (65340086): ribosomal protein S15 [K02956]
  120072312: 30S ribosomal protein S16-2, chloroplastic/mitochondrial isoform X1 [K02959]
  rps16 (65339991): ribosomal protein S16 [K02959]
  120080838: 30S ribosomal protein S17-like [K02961]
  RPS17 (120086242): 30S ribosomal protein S17, chloroplastic [K02961]
  rps18 (65340051): ribosomal protein S18 [K02963]
  rps19 (65340069): ribosomal protein S19 [K02965]
  PRPS20 (120086965): 30S ribosomal protein S20, chloroplastic [K02968]
  120089828: 30S ribosomal protein S21 [K02970]
  120092183: 40S ribosomal protein S2-4-like [K02981]
  120073898: 40S ribosomal protein S2-4-like [K02981]
  120074205: 40S ribosomal protein S2-4 [K02981]
  120080230: 40S ribosomal protein S3-2 [K02985]
  120084954: 40S ribosomal protein S3-3 [K02985]
  120067561: 40S ribosomal protein S3a [K02984]
  120092497: 40S ribosomal protein S3a-like [K02984]
  120092584: 40S ribosomal protein S3a-like [K02984]
  120080759: 40S ribosomal protein S4-3-like [K02987]
  120082233: 40S ribosomal protein S4-3-like [K02987]
  120086994: 40S ribosomal protein S4-3-like [K02987]
  120087256: 40S ribosomal protein S4-3 [K02987]
  120078669: 40S ribosomal protein S5-like isoform X1 [K02989]
  120081906: 40S ribosomal protein S5-like [K02989]
  120078109: 40S ribosomal protein S5 [K02989]
  120073936: 40S ribosomal protein S6-like [K02991]
  120076864: 40S ribosomal protein S6 [K02991]
  120082356: 40S ribosomal protein S7 [K02993]
  120082429: 40S ribosomal protein S7-like [K02993]
  120080590: 40S ribosomal protein S8 [K02995]
  120074964: 40S ribosomal protein S8-2 [K02995]
  120080489: 40S ribosomal protein S9-2-like [K02997]
  120082218: 40S ribosomal protein S9-2 [K02997]
  120092959: 40S ribosomal protein S10-1-like [K02947]
  120083973: 40S ribosomal protein S10-1-like [K02947]
  120091210: LOW QUALITY PROTEIN: 40S ribosomal protein S11-1-like [K02949]
  120075156: 40S ribosomal protein S11 [K02949]
  120077452: 40S ribosomal protein S11-like [K02949]
  120085047: 40S ribosomal protein S12-like [K02951]
  120088351: 40S ribosomal protein S12-like [K02951]
  120067182: 40S ribosomal protein S13-like [K02953]
  120092716: 40S ribosomal protein S13 [K02953]
  120069197: 40S ribosomal protein S13-like [K02953]
  120082556: 40S ribosomal protein S14-2-like [K02955]
  120090092: 40S ribosomal protein S14-2-like isoform X1 [K02955]
  120090134: 40S ribosomal protein S14-2 [K02955]
  120092492: 40S ribosomal protein S15-4-like [K02958]
  120069424: 40S ribosomal protein S15-4 [K02958]
  120082517: 40S ribosomal protein S15a-1 [K02957]
  120085286: 40S ribosomal protein S15a-1 [K02957]
  120075287: 40S ribosomal protein S15a-5-like [K02957]
  120070195: 40S ribosomal protein S16 [K02960]
  120071964: 40S ribosomal protein S16 [K02960]
  120077146: 40S ribosomal protein S16 [K02960]
  120091139: 40S ribosomal protein S17-like [K02962]
  120075006: 40S ribosomal protein S17-4 [K02962]
  120084902: 40S ribosomal protein S18 [K02964]
  120075170: 40S ribosomal protein S18 [K02964]
  120080049: 40S ribosomal protein S19-3 [K02966]
  120085039: 40S ribosomal protein S19-3-like [K02966]
  120092689: 40S ribosomal protein S20-2 [K02969]
  120070619: 40S ribosomal protein S20-2-like [K02969]
  120092484: 40S ribosomal protein S21-2 [K02971]
  120068069: 40S ribosomal protein S21-2-like [K02971]
  120071642: 40S ribosomal protein S21-2 [K02971]
  120080179: 40S ribosomal protein S23 [K02973]
  120081213: 40S ribosomal protein S23-like [K02973]
  120087732: 40S ribosomal protein S23 [K02973]
  120090067: 40S ribosomal protein S23 [K02973]
  120079495: 40S ribosomal protein S24-1 [K02974]
  120070692: 40S ribosomal protein S24-1-like [K02974]
  120072033: 40S ribosomal protein S24-1-like [K02974]
  120070736: 40S ribosomal protein S25-2 [K02975]
  120075881: 40S ribosomal protein S25 [K02975]
  120081193: 40S ribosomal protein S26-1-like [K02976]
  120075199: 40S ribosomal protein S26-3-like [K02976]
  120075283: 40S ribosomal protein S26-3-like [K02976]
  120067775: 40S ribosomal protein S27-2 [K02978]
  120092623: 40S ribosomal protein S27-2-like [K02978]
  120082062: ubiquitin-40S ribosomal protein S27a [K02977]
  120075076: ubiquitin-40S ribosomal protein S27a-like [K02977]
  120072675: 40S ribosomal protein S28-1 [K02979]
  120072687: 40S ribosomal protein S28-1 [K02979]
  120086033: 40S ribosomal protein S28-1 [K02979]
  120078732: 40S ribosomal protein S29 [K02980]
  120091376: 40S ribosomal protein S29 [K02980]
  120080115: 40S ribosomal protein S30 [K02983]
  120070920: 40S ribosomal protein S30 [K02983]
  120069180: 40S ribosomal protein SA-like [K02998]
  120076732: 40S ribosomal protein SA-like [K02998]
  120090070: 40S ribosomal protein SA-like [K02998]
  120091867: 50S ribosomal protein L1, chloroplastic-like [K02863]
  120085614: 50S ribosomal protein L1, chloroplastic-like [K02863]
  rpl2 (65340070): ribosomal protein L2 [K02886]
  rpl2 (65340113): ribosomal protein L2 [K02886]
  120068504: 50S ribosomal protein L3, chloroplastic [K02906]
  RPL3P (120073136): 50S ribosomal protein L3-2, mitochondrial [K02906]
  120073112: 50S ribosomal protein L4 [K02926]
  RPL4 (120089428): 50S ribosomal protein L4, chloroplastic [K02926]
  120070322: 50S ribosomal protein L5, chloroplastic [K02931]
  EMB2394 (120078504): 50S ribosomal protein L6, chloroplastic [K02933]
  120073283: 60S ribosomal protein L6, mitochondrial [K02933]
  120080092: 50S ribosomal protein L12, chloroplastic-like [K02935]
  120091782: 50S ribosomal protein L7/L12 [K02935]
  120069296: 50S ribosomal protein L7/L12 [K02935]
  120072669: 50S ribosomal protein L7/L12 [K02935]
  120073861: 50S ribosomal protein L7/L12 [K02935]
  120089872: 50S ribosomal protein L12, chloroplastic-like [K02935]
  RPL9 (120083569): 50S ribosomal protein L9, chloroplastic [K02939]
  120083761: 50S ribosomal protein L9 [K02939]
  EMB3136 (120082184): 50S ribosomal protein L10, chloroplastic [K02864]
  PRPL11 (120068571): 50S ribosomal protein L11, chloroplastic [K02867]
  MRPL11 (120088580): 54S ribosomal protein L19, mitochondrial [K02867]
  EMB1473 (120084487): 50S ribosomal protein L13, chloroplastic [K02871]
  120074207: 50S ribosomal protein L13 isoform X1 [K02871]
  120076639: 50S ribosomal protein HLP, mitochondrial-like [K02874]
  rpl14 (65340065): ribosomal protein L14 [K02874]
  RPL15 (120080812): 50S ribosomal protein L15, chloroplastic [K02876]
  120082180: 50S ribosomal protein L15 [K02876]
  rpl16 (65340066): 50S ribosomal protein L16 [K02878]
  120092121: 50S ribosomal protein L17, chloroplastic [K02879]
  120072600: 50S ribosomal protein L17 [K02879]
  120091482: 50S ribosomal protein L18-like [K02881]
  120084825: uncharacterized protein LOC120084825 [K02881]
  EMB3105 (120075556): 50S ribosomal protein L18, chloroplastic-like [K02881]
  120076525: 50S ribosomal protein L18-like [K02881]
  120092189: 50S ribosomal protein L19, chloroplastic [K02884]
  120084206: uncharacterized protein LOC120084206 [K02884]
  120088420: 50S ribosomal protein L20 [K02887]
  rpl20 (65340052): ribosomal protein L20 [K02887]
  RPL21C (120087028): 50S ribosomal protein L21, chloroplastic [K02888]
  NFD1 (120076865): 50S ribosomal protein L21, mitochondrial [K02888]
  120083216: 50S ribosomal protein L22, chloroplastic-like [K02890]
  rpl22 (65340068): ribosomal protein L22 [K02890]
  120091488: uncharacterized protein LOC120091488 [K02892]
  rpl23 (65340071): ribosomal protein L23 [K02892]
  rpl23 (65340112): ribosomal protein L23 [K02892]
  120078789: 50S ribosomal protein L24 [K02895]
  120089934: 50S ribosomal protein L24, chloroplastic [K02895]
  120089412: 50S ribosomal protein L25 [K02897]
  120089769: 50S ribosomal protein L25 [K02897]
  120069349: 50S ribosomal protein L27-like [K02899]
  RPL27 (120075132): 50S ribosomal protein L27, chloroplastic [K02899]
  120068991: uncharacterized protein LOC120068991 [K02902]
  PRPL28 (120075586): 50S ribosomal protein L28, chloroplastic [K02902]
  120089889: 50S ribosomal protein L29, chloroplastic [K02904]
  120088225: 50S ribosomal protein L30 [K02907]
  EMB2184 (120084543): 50S ribosomal protein L31, chloroplastic [K02909]
  120081238: uncharacterized protein LOC120081238 [K02911]
  rpl32 (65340096): ribosomal protein L32 [K02911]
  120083220: 50S ribosomal protein L33-like [K02913]
  rpl33 (65340050): ribosomal protein L33 [K02913]
  120091114: uncharacterized protein LOC120091114 isoform X1 [K02914]
  120074665: 50S ribosomal protein L34, chloroplastic [K02914]
  PRPL35 (120070669): 50S ribosomal protein L35, chloroplastic [K02916]
  120071478: uncharacterized protein LOC120071478 [K02919]
  rpl36 (65340063): ribosomal protein L36 [K02919]
  120075812: 60S ribosomal protein L3 [K02925]
  120091219: 60S ribosomal protein L4 [K02930]
  120073870: 60S ribosomal protein L4 [K02930]
  120070099: 60S ribosomal protein L5 [K02932]
  120074960: 60S ribosomal protein L5-like [K02932]
  120091987: 60S ribosomal protein L6-1-like [K02934]
  120072564: 60S ribosomal protein L6-1-like [K02934]
  120085157: 60S ribosomal protein L6-1-like [K02934]
  120071367: 60S ribosomal protein L7-2-like [K02937]
  120072291: 60S ribosomal protein L7-2 [K02937]
  120086947: 60S ribosomal protein L7-4 [K02937]
  120077161: 60S ribosomal protein L7-1-like [K02937]
  120068031: 60S ribosomal protein L7a-2-like [K02936]
  120068888: 60S ribosomal protein L7a-2-like isoform X1 [K02936]
  120068889: 60S ribosomal protein L7a-2 isoform X1 [K02936]
  EMB2296 (120074580): 60S ribosomal protein L8-3 [K02938]
  120086532: 60S ribosomal protein L8 [K02938]
  120068462: 60S ribosomal protein L9 [K02940]
  120085564: 60S ribosomal protein L9-like [K02940]
  120080589: 60S ribosomal protein L10-like [K02866]
  120092010: 60S ribosomal protein L10-like [K02866]
  120087628: 60S ribosomal protein L10 [K02866]
  PGY1 (120082678): 60S ribosomal protein L10a [K02865]
  120087750: 60S ribosomal protein L10a-like [K02865]
  120082706: 60S ribosomal protein L11-1 [K02868]
  120072806: 60S ribosomal protein L11-1-like [K02868]
  120077092: 60S ribosomal protein L11-like isoform X1 [K02868]
  120074740: 60S ribosomal protein L12-1-like [K02870]
  120087591: 60S ribosomal protein L12-3 [K02870]
  120089833: 60S ribosomal protein L12-1 [K02870]
  120093033: 60S ribosomal protein L13-3-like [K02873]
  120070235: 60S ribosomal protein L13-3 [K02873]
  120092529: 60S ribosomal protein L13a-4 [K02872]
  120070336: 60S ribosomal protein L13a-4-like [K02872]
  120092712: 60S ribosomal protein L14-2-like [K02875]
  120072109: 60S ribosomal protein L14-2-like [K02875]
  120072714: 60S ribosomal protein L14-2-like [K02875]
  120092434: 60S ribosomal protein L15-2 [K02877]
  120068119: 60S ribosomal protein L15-2-like isoform X1 [K02877]
  120082883: 60S ribosomal protein L15-2-like [K02877]
  120080935: 60S ribosomal protein L17-2 [K02880]
  120075656: 60S ribosomal protein L17-2-like [K02880]
  RPL18 (120080585): 60S ribosomal protein L18-3 [K02883]
  120077778: 60S ribosomal protein L18-2-like [K02883]
  120083886: 60S ribosomal protein L18a [K02882]
  120072637: 60S ribosomal protein L18a [K02882]
  120086370: 60S ribosomal protein L18a [K02882]
  120092188: 60S ribosomal protein L19-2 [K02885]
  120071665: 60S ribosomal protein L19-1-like [K02885]
  120085046: 60S ribosomal protein L19-1-like [K02885]
  120092214: 60S ribosomal protein L21-1 [K02889]
  120072272: 60S ribosomal protein L22-2 [K02891]
  120085075: 60S ribosomal protein L22-2-like [K02891]
  120092493: 60S ribosomal protein L23 [K02894]
  120068378: 60S ribosomal protein L23 [K02894]
  120092654: 60S ribosomal protein L23 [K02894]
  120077152: 60S ribosomal protein L23 [K02894]
  120079856: 60S ribosomal protein L23a [K02893]
  120080869: 60S ribosomal protein L23a [K02893]
  120069276: 60S ribosomal protein L23a [K02893]
  120091538: probable ribosome biogenesis protein RLP24 isoform X1 [K02896]
  120072837: 60S ribosomal protein L24 [K02896]
  120089791: probable ribosome biogenesis protein RLP24 [K02896]
  120089882: 60S ribosomal protein L24-like [K02896]
  120072594: 60S ribosomal protein L26-1 [K02898]
  120087795: 60S ribosomal protein L26-1-like [K02898]
  120067095: 60S ribosomal protein L27-2-like [K02901]
  120070851: 60S ribosomal protein L27 [K02901]
  120086781: 60S ribosomal protein L27-3-like [K02901]
  120081137: 60S ribosomal protein L27a-3-like [K02900]
  120082502: 60S ribosomal protein L27a-3 [K02900]
  120079356: 60S ribosomal protein L28-1-like [K02903]
  120076799: 60S ribosomal protein L28-2-like [K02903]
  120067766: 60S ribosomal protein L29-1 [K02905]
  120067806: 60S ribosomal protein L29-1-like [K02905]
  120092662: 60S ribosomal protein L30-like [K02908]
  120070814: 60S ribosomal protein L30 [K02908]
  120079327: 60S ribosomal protein L31 [K02910]
  120070699: 60S ribosomal protein L31 [K02910]
  120090018: 60S ribosomal protein L31 [K02910]
  120082967: 60S ribosomal protein L32-1 [K02912]
  120074769: 60S ribosomal protein L32-1-like [K02912]
  120079475: 60S ribosomal protein L34 [K02915]
  120070648: 60S ribosomal protein L34-like [K02915]
  120082717: 60S ribosomal protein L34-like [K02915]
  120079538: 60S ribosomal protein L35 [K02918]
  120081169: 60S ribosomal protein L35-like [K02918]
  120081231: 60S ribosomal protein L35a-1 [K02917]
  120074666: 60S ribosomal protein L35a-1-like [K02917]
  120071015: 60S ribosomal protein L36-2-like [K02920]
  120071025: 60S ribosomal protein L36-2-like [K02920]
  120076483: 60S ribosomal protein L36-2-like [K02920]
  120077969: 60S ribosomal protein L36-3-like [K02920]
  120084437: 60S ribosomal protein L37-3-like [K02922]
  120088713: 60S ribosomal protein L37-3 [K02922]
  120092653: 60S ribosomal protein L37a [K02921]
  120087480: 60S ribosomal protein L37a [K02921]
  120077639: 60S ribosomal protein L37a [K02921]
  120079341: 60S ribosomal protein L38 [K02923]
  120092543: 60S ribosomal protein L38 isoform X1 [K02923]
  120092601: 60S ribosomal protein L38-like [K02923]
  120071528: 60S ribosomal protein L39 [K02924]
  120085434: 60S ribosomal protein L39 [K02924]
  120073688: uncharacterized protein LOC120073688 [K02924]
  120075950: 60S ribosomal protein L39 [K02924]
  120092449: ubiquitin-60S ribosomal protein L40 [K02927]
  120087222: ubiquitin-60S ribosomal protein L40 [K02927]
  120086327: 60S ribosomal protein L44 [K02929]
  120090150: 60S ribosomal protein L44 [K02929]
  120081665: 60S acidic ribosomal protein P0 [K02941]
  120083571: 60S acidic ribosomal protein P0-like [K02941]
  120079429: 60S acidic ribosomal protein P3-2 [K02942]
  120091278: 60S acidic ribosomal protein P1-like [K02942]
  120091360: 60S acidic ribosomal protein P1-like [K02942]
  120074810: 60S acidic ribosomal protein P1-like [K02942]
  120080766: 60S acidic ribosomal protein P2-2-like [K02943]
  120088117: 60S acidic ribosomal protein P2B-like [K02943]
  120084311: 18S ribosomal RNA [K01979]
  120084315: 28S ribosomal RNA [K01982]
